Heme O biosynthesis in Aurantiacibacter spongiae

Class: Porphyrin-containing compound metabolism. Proteins placed by automatic annotation (unreviewed entries).

Sub-pathway: heme O from protoheme
Step 1 of 1: heme o synthase (EC 2.5.1.141). Genes: ctaB (EG799_03790, A0A3N5DP20)
  heme b + (2E,6E)-farnesyl diphosphate + H2O = Fe(II)-heme o + diphosphate [RHEA:28070]
